Organism: Carica papaya
Source: MapMan bin assignment (PLAZA 5.0)

Pre-40S nuclear assembly (28):
Cpa.g.c29901, Cpa.g.sc1.164, Cpa.g.sc10.221, Cpa.g.sc115.24, Cpa.g.sc116.23, Cpa.g.sc1199.5, Cpa.g.sc13.258, Cpa.g.sc13.262, Cpa.g.sc14.239, Cpa.g.sc142.42, Cpa.g.sc19.212, Cpa.g.sc200.5, Cpa.g.sc229.11, Cpa.g.sc34.37, Cpa.g.sc43.118, Cpa.g.sc5.157, Cpa.g.sc51.97, Cpa.g.sc54.5, Cpa.g.sc6.117, Cpa.g.sc60.17, Cpa.g.sc70.15, Cpa.g.sc74.37, Cpa.g.sc74.40, Cpa.g.sc76.31, Cpa.g.sc8.318,
Cpa.g.sc83.89, Cpa.g.sc85.20, Cpa.g.sc9.148

Pre-40S nuclear export (5):
Cpa.g.sc1191.1, Cpa.g.sc140.19, Cpa.g.sc147.12, Cpa.g.sc19.128, Cpa.g.sc9.237

MapMan bin: Protein biosynthesis > ribosome biogenesis > small ribosomal subunit (SSU) > SSU processome
Identifier: 17.1.3.2
Parent bin: Protein biosynthesis > ribosome biogenesis > small ribosomal subunit (SSU)
Child terms with annotated genes: Protein biosynthesis > ribosome biogenesis > small ribosomal subunit (SSU) > SSU processome > pre-40S ribosomal subunit nuclear assembly (28); Protein biosynthesis > ribosome biogenesis > small ribosomal subunit (SSU) > SSU processome > pre-40S ribosomal subunit nuclear export (5)
